Stieleria neptunia Enr13
========================

Carbohydrate-active enzymes of this genome, by CAZy family (locus or protein name [GenBank protein]).
Taxonomy ID: 2527979
Lineage: cellular organisms; Bacteria; Pseudomonadati; PVC group; Planctomycetota; Planctomycetia; Pirellulales; Pirellulaceae; Stieleria
Glycoside Hydrolases (GH) in 68 proteins; GlycosylTransferases (GT) in 100 proteins; Polysaccharide Lyases (PL) in 12 proteins; Carbohydrate Esterases (CE) in 15 proteins; Carbohydrate-Binding Modules (CBM) in 20 proteins

GH2
  Enr13x_72440 (CbgA) [QDV47335.1]
  Enr13x_75980 (Atsa_90) [QDV47687.1]
GH5
  Enr13x_43320 (Ugpq_2) [QDV44466.1]
  Enr13x_21650 [QDV42320.1]
GH10
  Enr13x_36940 (XynZ) [QDV43834.1]
  Enr13x_64240 [QDV46515.1]
GH13
  Enr13x_39550 [QDV44094.1]
  Enr13x_55510 (AmS) [QDV45672.1]
GH16
  Enr13x_71720 (BglA) [QDV47263.1]
  Enr13x_43520 (CgkA) [QDV44486.1]
  Enr13x_06970 (PorB) [QDV40861.1]
GH28
  Enr13x_09860 (PehX) [QDV41148.1]
GH29
  Enr13x_53480 [QDV45469.1]
  Enr13x_55720 [QDV45693.1]
  Enr13x_55680 [QDV45689.1]
  Enr13x_10060 [QDV41168.1]
GH33
  Enr13x_51910 (Atsa_58) [QDV45315.1]
  Enr13x_51550 [QDV45279.1]
  Enr13x_22080 [QDV42363.1]
  Enr13x_17920 [QDV41949.1]
  Enr13x_01750 (NanA) [QDV40369.1]
  Enr13x_06650 (NedA) [QDV40829.1]
GH43+CBM91
  Enr13x_26730 (XynB) [QDV42823.1]
GH50
  Enr13x_24080 [QDV42560.1]
GH57
  Enr13x_19280 (AmyA) [QDV42085.1]
GH62
  Enr13x_47650 (XynC) [QDV44894.1]
GH77
  Enr13x_01920 (MalQ) [QDV40386.1]
GH78
  Enr13x_39170 [QDV44056.1]
  Enr13x_39130 [QDV44052.1]
GH86+GH50
  Enr13x_06950 [QDV40859.1]
GH95
  Enr13x_02810 [QDV40475.1]
  Enr13x_09810 [QDV41143.1]
GH105
  Enr13x_02090 (YesR) [QDV40403.1]
GH116
  Enr13x_03050 (fragment) [QDV40499.1]
  Enr13x_03040 [QDV40498.1]
GH117
  Enr13x_53490 [QDV45470.1]
  Enr13x_73540 (Atsa_83) [QDV47445.1]
  Enr13x_09580 [QDV41120.1]
GH127
  Enr13x_53470 (Hypba1) [QDV45468.1]
GH141
  Enr13x_09850 [QDV41147.1]
  Enr13x_02100 [QDV40404.1]
  Enr13x_09630 [QDV41125.1]
GH165
  Enr13x_16130 [QDV41770.1]
GH168
  Enr13x_36050 [QDV43747.1]
GH172
  Enr13x_09610 [QDV41123.1]
GH177
  Enr13x_57920 [QDV45889.1]
  Enr13x_38290 (Iolg_12) [QDV43968.1]
  Enr13x_33450 (Iolg_10) [QDV43488.1]
  Enr13x_46400 (Iolg_19) [QDV44770.1]
  Enr13x_46300 (Iolg_18) (fragment) [QDV44760.1]
  Enr13x_02930 (Iolg_1) [QDV40487.1]
GH186
  Enr13x_12700 (MdoG) [QDV41431.1]
GH195
  Enr13x_00830 [QDV40277.1]
GHnc
  Enr13x_49980 [QDV45124.1]
  Enr13x_36920 [QDV43832.1]
  Enr13x_78940 [QDV47981.1]
  Enr13x_77530 [QDV47841.1]
  Enr13x_08870 [QDV41049.1]
  Enr13x_05210 [QDV40686.1]
  Enr13x_27460 [QDV42895.1]
GT1
  Enr13x_51050 [QDV45230.1]
  Enr13x_51630 [QDV45287.1]
  Enr13x_17020 [QDV41859.1]
GT2
  Enr13x_54130 (Crtq_2) [QDV45534.1]
  Enr13x_30100 [QDV43156.1]
  Enr13x_41420 [QDV44278.1]
  Enr13x_36170 [QDV43759.1]
  Enr13x_35460 [QDV43689.1]
  Enr13x_30150 [QDV43161.1]
  Enr13x_47110 (Epse_11) [QDV44840.1]
  Enr13x_59300 (Arnc_2) [QDV46026.1]
  Enr13x_30010 (KfoC) [QDV43147.1]
  Enr13x_30020 (Crtq_1) [QDV43148.1]
  Enr13x_55310 (Arnc_1) [QDV45652.1]
  Enr13x_68670 (Arnc_3) [QDV46958.1]
  Enr13x_32310 [QDV43375.1]
  Enr13x_38800 (Epse_8) [QDV44019.1]
  Enr13x_50210 [QDV45147.1]
  Enr13x_30030 (Pgli_2) [QDV43149.1]
  Enr13x_30080 (Epse_5) [QDV43154.1]
  Enr13x_12720 (OpgH) [QDV41433.1]
  Enr13x_13310 (PimF) (fragment) [QDV41488.1]
  Enr13x_11400 (Pgli_1) [QDV41302.1]
  Enr13x_07880 (Wfgd_2) [QDV40950.1]
  Enr13x_01450 (Wfgd_1) [QDV40339.1]
  Enr13x_27840 (EpsH) [QDV42933.1]
  Enr13x_27620 [QDV42911.1]
  Enr13x_28690 [QDV43017.1]
  Enr13x_11540 (fragment) [QDV41316.1]
  Enr13x_07780 [QDV40940.1]
  Enr13x_07850 (Epse_2) [QDV40947.1]
  Enr13x_01420 (TuaG) [QDV40336.1]
GT2+GT2
  Enr13x_08030 [QDV40965.1]
GT2+GT83
  Enr13x_74690 (Arnt_2) [QDV47559.1]
  Enr13x_05630 (Arnt_1) [QDV40727.1]
GT4
  Enr13x_46870 (PglH) [QDV44816.1]
  Enr13x_40610 (Pimb_4) [QDV44199.1]
  Enr13x_63200 (Tuac_2) [QDV46411.1]
  Enr13x_29990 (Msha_4) [QDV43145.1]
  Enr13x_64820 [QDV46573.1]
  Enr13x_30120 (Msha_5) [QDV43158.1]
  Enr13x_29880 [QDV43134.1]
  Enr13x_30110 (PimC) [QDV43157.1]
  Enr13x_67100 (Epsd_6) [QDV46801.1]
  Enr13x_29920 (Mfpsa_1) [QDV43138.1]
  Enr13x_40580 (Kanf_2) [QDV44196.1]
  Enr13x_30270 (Msha_6) [QDV43173.1]
  Enr13x_61090 (Epsf_9) [QDV46200.1]
  Enr13x_55500 (Mfpsa_2) [QDV45671.1]
  Enr13x_30720 (Pimb_1) [QDV43217.1]
  Enr13x_40600 [QDV44198.1]
  Enr13x_36150 (Epsd_5) [QDV43757.1]
  Enr13x_30850 (Pimb_2) [QDV43230.1]
  Enr13x_38830 (Glga_3) [QDV44022.1]
  Enr13x_31190 (Pimb_3) [QDV43264.1]
  Enr13x_30730 (Epsd_4) [QDV43218.1]
  Enr13x_13980 [QDV41555.1]
  Enr13x_21490 (Tuah_1) [QDV42304.1]
  Enr13x_11570 (KanE) [QDV41319.1]
  Enr13x_11490 (Pgla_1) [QDV41311.1]
  Enr13x_11460 [QDV41308.1]
  Enr13x_21420 (Pgla_2) [QDV42297.1]
  Enr13x_08010 [QDV40963.1]
  Enr13x_07860 (Msha_2) [QDV40948.1]
  Enr13x_21440 (Epsd_2) [QDV42299.1]
  Enr13x_05600 (Msha_1) [QDV40724.1]
  Enr13x_13990 [QDV41556.1]
  Enr13x_11480 (Msha_3) (fragment) [QDV41310.1]
  Enr13x_01410 (Glga_1) [QDV40335.1]
  Enr13x_21450 (Pglj_2) [QDV42300.1]
  Enr13x_07830 (Epsd_1) [QDV40945.1]
  Enr13x_07790 [QDV40941.1]
  Enr13x_21480 (Epsd_3) [QDV42303.1]
  Enr13x_10560 (Pglj_1) [QDV41218.1]
  Enr13x_11450 (Kanf_1) [QDV41307.1]
  Enr13x_07800 (Tuac_1) [QDV40942.1]
GT5
  Enr13x_19260 (Glga_2) [QDV42083.1]
GT8
  Enr13x_78960 (Gspa_2) [QDV47983.1]
  Enr13x_11380 (Gspa_1) [QDV41300.1]
GT9
  Enr13x_17550 (RfaC) [QDV41912.1]
GT19
  Enr13x_06170 [QDV40781.1]
GT26
  Enr13x_38820 (Wecg_2) [QDV44021.1]
  Enr13x_27370 (TagA) [QDV42886.1]
  Enr13x_15370 (Wecg_1) [QDV41694.1]
GT30
  Enr13x_63770 (WaaA) [QDV46468.1]
GT35
  Enr13x_78450 (Glgp_2) [QDV47933.1]
  Enr13x_74610 (Malp_2) (fragment) [QDV47551.1]
  Enr13x_53310 (Glgp_1) (fragment) [QDV45452.1]
  Enr13x_40120 (Malp_1) [QDV44150.1]
GT41
  Enr13x_73680 (Yrrb_4) [QDV47459.1]
  Enr13x_35140 (Yrrb_2) [QDV43657.1]
GT74
  Enr13x_11440 [QDV41306.1]
GT75
  Enr13x_30000 [QDV43146.1]
GT81
  Enr13x_39540 (GpgS) [QDV44093.1]
GT121
  Enr13x_13940 [QDV41551.1]
  Enr13x_30880 [QDV43233.1]
  Enr13x_38850 [QDV44024.1]
GTnc
  Enr13x_11420 [QDV41304.1]
PL6
  Enr13x_75380 (CslB) [QDV47627.1]
PL9
  Enr13x_26820 (PelL) [QDV42832.1]
PL10
  Enr13x_34940 [QDV43637.1]
  Enr13x_25050 [QDV42656.1]
  Enr13x_14150 [QDV41572.1]
PL12
  Enr13x_40570 [QDV44195.1]
PL14
  Enr13x_76640 [QDV47752.1]
PL37
  Enr13x_39190 [QDV44058.1]
PL42
  Enr13x_39200 [QDV44059.1]
PL43
  Enr13x_41070 [QDV44244.1]
PLnc
  Enr13x_04070 [QDV40601.1]
  Enr13x_16080 [QDV41765.1]
CE6
  Enr13x_16510 (Atsa_31) [QDV41808.1]
CE9
  Enr13x_15140 (NagA) (fragment) [QDV41671.1]
CE11
  Enr13x_56350 (LpxC) [QDV45756.1]
CE12
  Enr13x_73820 (RhgT) [QDV47473.1]
CE14
  Enr13x_36440 [QDV43786.1]
CE15
  Enr13x_02410 (fragment) [QDV40435.1]
  Enr13x_03720 [QDV40566.1]
  Enr13x_25070 (fragment) [QDV42658.1]
CE19
  Enr13x_63700 [QDV46461.1]
  Enr13x_10670 [QDV41229.1]
CE20
  Enr13x_38310 [QDV43970.1]
  Enr13x_76430 [QDV47732.1]
  Enr13x_27670 [QDV42916.1]
  Enr13x_12740 [QDV41435.1]
CEnc
  Enr13x_55610 [QDV45682.1]
CBM32
  Enr13x_05200 (Atsa_9) [QDV40685.1]
CBM38
  Enr13x_36310 [QDV43773.1]
  Enr13x_09940 (Atsa_22) [QDV41156.1]
  Enr13x_37070 [QDV43847.1]
CBM38+GH116
  Enr13x_03080 (fragment) [QDV40502.1]
CBM38+GH32
  Enr13x_03530 (SacC) [QDV40547.1]
CBM47
  Enr13x_19430 [QDV42100.1]
CBM48+GH13
  Enr13x_38350 (Glgx_1) [QDV43974.1]
  Enr13x_74570 (Glgx_3) [QDV47547.1]
  Enr13x_41750 (GlgB) [QDV44311.1]
  Enr13x_59410 (Glgx_2) [QDV46037.1]
  Enr13x_10540 (TreZ) [QDV41216.1]
CBM57
  Enr13x_22400 [QDV42395.1]
CBM60
  Enr13x_41250 (CotH) [QDV44261.1]
  Enr13x_01430 (Gdhb_2) [QDV40337.1]
CBM67
  Enr13x_17960 [QDV41953.1]
CBMnc
  Enr13x_59500 (Ylii_3) [QDV46046.1]
  Enr13x_74590 [QDV47549.1]
  Enr13x_54480 [QDV45569.1]